A KEGG organism pathway
Organism: Pectobacterium aquaticum (Prokaryotes > Bacteria > Enterobacteria > Pectobacterium)
Derived from the reference map by orthology, which does not show that the pathway is active here.

Reaction sequence 1
Step 1: Sedoheptulose 7-phosphate <=> D-glycero-beta-D-manno-Heptose 7-phosphate (R05645, EC 5.3.1.28). Catalysed by D-sedoheptulose 7-phosphate isomerase: lpcA (DMB82_0004920).
Step 2: D-glycero-beta-D-manno-Heptose 7-phosphate => D-glycero-beta-D-manno-Heptose 1,7-bisphosphate. ATP + D-glycero-beta-D-manno-Heptose 7-phosphate <=> ADP + D-glycero-beta-D-manno-Heptose 1,7-bisphosphate (R05646, EC 2.7.1.167). Catalysed by D-beta-D-heptose 7-phosphate kinase / D-beta-D-heptose 1-phosphate adenosyltransferase: hldE (DMB82_0004420).
Step 3: D-glycero-beta-D-manno-Heptose 1,7-bisphosphate => D-glycero-beta-D-manno-Heptose 1-phosphate. D-glycero-beta-D-manno-Heptose 1,7-bisphosphate + H2O <=> D-glycero-beta-D-manno-Heptose 1-phosphate + Orthophosphate (R05647, EC 3.1.3.82). Catalysed by D-glycero-D-manno-heptose 1,7-bisphosphate phosphatase: gmhB (DMB82_0004690).
Step 4: D-glycero-beta-D-manno-Heptose 1-phosphate => ADP-D-glycero-beta-D-manno-heptose. ATP + D-glycero-beta-D-manno-Heptose 1-phosphate <=> Diphosphate + ADP-D-glycero-beta-D-manno-heptose (R05644, EC 2.7.7.70). Catalysed by D-beta-D-heptose 7-phosphate kinase / D-beta-D-heptose 1-phosphate adenosyltransferase: hldE.
Step 5: ADP-D-glycero-beta-D-manno-heptose <=> ADP-L-glycero-beta-D-manno-heptose (R05176, EC 5.1.3.20). Catalysed by ADP-L-glycero-D-manno-heptose 6-epimerase: rfaD (DMB82_0019545).

Reaction sequence 2
Step 1: D-Ribulose 5-phosphate <=> D-Arabinose 5-phosphate. D-Arabinose 5-phosphate <=> D-Ribulose 5-phosphate (R01530, EC 5.3.1.13). Catalysed by arabinose-5-phosphate isomerase: kdsD (DMB82_0001400), DMB82_0013835.
Step 2: D-Arabinose 5-phosphate => 3-Deoxy-D-manno-octulosonate 8-phosphate. 3-Deoxy-D-manno-octulosonate 8-phosphate + Orthophosphate <=> Phosphoenolpyruvate + D-Arabinose 5-phosphate + H2O (R03254, EC 2.5.1.55). Catalysed by 2-dehydro-3-deoxyphosphooctonate aldolase (KDO 8-P synthase): kdsA (DMB82_0010475), kdsA (DMB82_0013830).
Step 3: 3-Deoxy-D-manno-octulosonate 8-phosphate => 3-Deoxy-D-manno-octulosonate. 3-Deoxy-D-manno-octulosonate 8-phosphate + H2O <=> 3-Deoxy-D-manno-octulosonate + Orthophosphate (R03350, EC 3.1.3.45). Catalysed by 3-deoxy-D-manno-octulosonate 8-phosphate phosphatase (KDO 8-P phosphatase): kdsC (DMB82_0001395), DMB82_0013825.
Step 4: 3-Deoxy-D-manno-octulosonate => CMP-3-deoxy-D-manno-octulosonate. CTP + 3-Deoxy-D-manno-octulosonate <=> Diphosphate + CMP-3-deoxy-D-manno-octulosonate (R03351, EC 2.7.7.38). Catalysed by 3-deoxy-manno-octulosonate cytidylyltransferase (CMP-KDO synthetase): kdsB (DMB82_0009130), kdsB (DMB82_0013800).

Reaction sequence 3
Step 1: D-Glucose 1-phosphate => dTDP-glucose. dTTP + D-Glucose 1-phosphate <=> Diphosphate + dTDP-glucose (R02328, EC 2.7.7.24). Catalysed by glucose-1-phosphate thymidylyltransferase: rfbA (DMB82_0013760).
Step 2: dTDP-glucose => dTDP-4-oxo-6-deoxy-D-glucose. dTDP-glucose <=> dTDP-4-oxo-6-deoxy-D-glucose + H2O (R06513, EC 4.2.1.46). Catalysed by dTDP-glucose 4,6-dehydratase: rffG (DMB82_0019230).
Step 3: dTDP-4-oxo-6-deoxy-D-glucose <=> dTDP-4-dehydro-beta-L-rhamnose (R06514, EC 5.1.3.13). Catalysed by dTDP-4-dehydrorhamnose 3,5-epimerase: rfbC (DMB82_0013765).
Step 4: dTDP-4-dehydro-beta-L-rhamnose => dTDP-L-rhamnose. dTDP-L-rhamnose + NADP+ <=> dTDP-4-dehydro-beta-L-rhamnose + NADPH + H+ (R02777, EC 1.1.1.133). Catalysed by dTDP-4-dehydrorhamnose reductase: rfbD (DMB82_0013770).

Reaction sequence 4
Step 1: D-Glucose 1-phosphate => dTDP-glucose. Reaction R02328 (rfbA), as in step 1 of reaction sequence 3.
Step 2: dTDP-glucose => dTDP-4-oxo-6-deoxy-D-glucose. Reaction R06513 (rffG), as in step 2 of reaction sequence 3.
Step 3: dTDP-4-oxo-6-deoxy-D-glucose => dTDP-4-amino-4,6-dideoxy-D-galactose. dTDP-4-amino-4,6-dideoxy-D-galactose + 2-Oxoglutarate <=> dTDP-4-oxo-6-deoxy-D-glucose + L-Glutamate (R04438, EC 2.6.1.59). Catalysed by dTDP-4-amino-4,6-dideoxygalactose transaminase: rffA (DMB82_0019220).
Step 4: dTDP-4-amino-4,6-dideoxy-D-galactose => dTDP-4-acetamido-4,6-dideoxy-alpha-D-galactose. Acetyl-CoA + dTDP-4-amino-4,6-dideoxy-D-galactose <=> CoA + dTDP-4-acetamido-4,6-dideoxy-alpha-D-galactose (R10142, EC 2.3.1.210). Catalysed by dTDP-4-amino-4,6-dideoxy-D-galactose acyltransferase: wecD (DMB82_0019225).

Reaction sequence 5
Step 1: UDP-N-acetyl-alpha-D-glucosamine <=> UDP-N-acetyl-D-mannosamine (R00420, EC 5.1.3.14). Catalysed by UDP-N-acetylglucosamine 2-epimerase (non-hydrolysing): wecB (DMB82_0019240).
Step 2: UDP-N-acetyl-D-mannosamine => UDP-N-acetyl-D-mannosaminouronate. UDP-N-acetyl-D-mannosamine + 2 NAD+ + H2O <=> UDP-N-acetyl-D-mannosaminouronate + 2 NADH + 2 H+ (R03317, EC 1.1.1.336). Catalysed by UDP-N-acetyl-D-mannosaminuronic acid dehydrogenase: wecC (DMB82_0019235).

Reaction sequence 6 (genes listed for only part of it)
Step 1: Sedoheptulose 7-phosphate <=> D-glycero-alpha-D-manno-Heptose 7-phosphate (R09769, EC 5.3.1.28). Catalysed by D-sedoheptulose 7-phosphate isomerase: lpcA.
Step 2: D-glycero-alpha-D-manno-Heptose 7-phosphate => D-glycero-alpha-D-manno-Heptose 1,7-bisphosphate. Reaction R09770. No gene is listed for this step.
Step 3: D-glycero-alpha-D-manno-Heptose 1,7-bisphosphate => D-glycero-alpha-D-manno-Heptose 1-phosphate. D-glycero-alpha-D-manno-Heptose 1,7-bisphosphate + H2O <=> D-glycero-alpha-D-manno-Heptose 1-phosphate + Orthophosphate (R09771, EC 3.1.3.83). Catalysed by D-glycero-D-manno-heptose 1,7-bisphosphate phosphatase: gmhB.
Step 4: D-glycero-alpha-D-manno-Heptose 1-phosphate => GDP-D-glycero-alpha-D-manno-heptose. Reaction R09772. No gene is listed for this step.

Further reactions
UDP-glucose => UDP-glucuronate. UDP-glucose + H2O + 2 NAD+ <=> UDP-glucuronate + 2 NADH + 2 H+ (R00286, EC 1.1.1.22). Catalysed by UDPglucose 6-dehydrogenase: DMB82_0008235.
D-Glucose 1-phosphate <=> UDP-glucose. UTP + D-Glucose 1-phosphate <=> Diphosphate + UDP-glucose (R00289, EC 2.7.7.9). Catalysed by UTP--glucose-1-phosphate uridylyltransferase: galU (DMB82_0011095), DMB82_0013745.
N-Acetyl-alpha-D-glucosamine 1-phosphate => UDP-N-acetyl-alpha-D-glucosamine. UTP + N-Acetyl-alpha-D-glucosamine 1-phosphate <=> Diphosphate + UDP-N-acetyl-alpha-D-glucosamine (R00416, EC 2.7.7.23). Catalysed by bifunctional UDP-N-acetylglucosamine pyrophosphorylase / glucosamine-1-phosphate N-acetyltransferase: glmU (DMB82_0020545).

This pathway is O-Antigen nucleotide sugar biosynthesis - Pectobacterium aquaticum.
KEGG pathway paqu00541
Class: Metabolism > Glycan biosynthesis and metabolism

Modules complete in this genome
CMP-KDO biosynthesis, ribulose-5P => CMP-KDO (M00063)
ADP-LDmanHep biosynthesis, sedoheptulose-7P => ADP-LDmanHep (M00064)
dTDP-L-Rha biosynthesis, Glc-1P => dTDP-L-Rha (M00793)
UDP-ManNAcA biosynthesis, UDP-GlcNAc => UDP-ManNAcA (M01014)
dTDP-D-Fuc4NAc biosynthesis, Glc-1P => dTDP-D-Fuc4NAc (M01025)
